Organism: Gaeumannomyces tritici R3-111a-1. Proteins placed by automatic annotation (unreviewed entries).

Sub-pathway: phosphatidylethanolamine from CDP-diacylglycerol
Step 1 of 2: CDP-diacylglycerol--serine O-phosphatidyltransferase (EC 2.7.8.8). Genes: 20345661 (J3NV90)
  a CDP-1,2-diacyl-sn-glycerol + L-serine = a 1,2-diacyl-sn-glycero-3-phospho-L-serine + CMP + H(+) [RHEA:16913]
Step 2 of 2: phosphatidylserine decarboxylase (EC 4.1.1.65). Genes: 20347546 (J3P0P3), 20354614 (J3PKT8)
  a 1,2-diacyl-sn-glycero-3-phospho-L-serine + H(+) = a 1,2-diacyl-sn-glycero-3-phosphoethanolamine + CO2 [RHEA:20828]

Not placed at a step:
Other members. Genes: 20341141 (J3NHE6)

Pathway: phosphatidylethanolamine biosynthesis (phospholipid metabolism) in Gaeumannomyces tritici R3-111a-1.
